L-phenylalanine biosynthesis in Chromatocurvus halotolerans

Class: Amino-acid biosynthesis. Proteins placed by automatic annotation (unreviewed entries).

Sub-pathway: phenylpyruvate from prephenate
Step 1 of 1: prephenate dehydratase (EC 4.2.1.51); chorismate mutase (EC 5.4.99.5). Genes: EV688_10582 (A0A4R2KTG5)
  prephenate + H(+) = 3-phenylpyruvate + CO2 + H2O [RHEA:21648]
  chorismate = prephenate [RHEA:13897]
